Organism: Weissella thailandensis. Proteins placed by automatic annotation (unreviewed entries).

Sub-pathway: D-xylulose 5-phosphate from L-arabinose (bacterial route)
Step 1 of 3: L-arabinose isomerase (EC 5.3.1.4). Genes: araA (FOL01_1807, A0A1L6RDS0)
  beta-L-arabinopyranose = L-ribulose [RHEA:14821]

Pathway: L-arabinose degradation via L-ribulose (carbohydrate degradation) in Weissella thailandensis.
